Organism: Paraburkholderia antibiotica. Proteins placed by automatic annotation (unreviewed entries).

Sub-pathway: acetoacetate from (S)-3-hydroxy-3-methylglutaryl-CoA
Step 1 of 1: hydroxymethylglutaryl-CoA lyase (EC 4.1.3.4). Genes: HHL14_21010 (A0A7X9X8C5)
  (3S)-3-hydroxy-3-methylglutaryl-CoA = acetoacetate + acetyl-CoA [RHEA:24404]

Pathway: (S)-3-hydroxy-3-methylglutaryl-CoA degradation (metabolic intermediate metabolism) in Paraburkholderia antibiotica.
